Organism: Pseudomonas agarici. Proteins placed by automatic annotation (unreviewed entries).

Sub-pathway: chorismate from D-erythrose 4-phosphate and phosphoenolpyruvate
Step 1 of 7: 3-deoxy-7-phosphoheptulonate synthase (EC 2.5.1.54). Genes: AWM79_14830 (A0A0X1T391), AWM79_23270 (A0A0X1T7F9)
  D-erythrose 4-phosphate + phosphoenolpyruvate + H2O = 7-phospho-2-dehydro-3-deoxy-D-arabino-heptonate + phosphate [RHEA:14717]
Step 2 of 7: 3-dehydroquinate synthase (EC 4.2.3.4). Genes: aroB (AWM79_17345, A0A0X1T4D4)
  7-phospho-2-dehydro-3-deoxy-D-arabino-heptonate = 3-dehydroquinate + phosphate [RHEA:21968]
Step 3 of 7: 3-dehydroquinate dehydratase (EC 4.2.1.10). Genes: aroQ (AWM79_19235, A0A0X1T5G8)
  3-dehydroquinate = 3-dehydroshikimate + H2O [RHEA:21096]
Step 4 of 7: shikimate dehydrogenase (NADP(+)) (EC 1.1.1.25). Genes: aroE (AWM79_13370, A0A0X1T2B0)
  shikimate + NADP(+) = 3-dehydroshikimate + NADPH + H(+) [RHEA:17737]
Step 5 of 7: shikimate kinase (EC 2.7.1.71). Genes: aroK (AWM79_17350, A0A0X1T4G8)
  shikimate + ATP = 3-phosphoshikimate + ADP + H(+) [RHEA:13121]
Step 6 of 7: 3-phosphoshikimate 1-carboxyvinyltransferase (EC 2.5.1.19). Genes: aroA (AWM79_04770, A0A0X1SXS3)
  3-phosphoshikimate + phosphoenolpyruvate = 5-O-(1-carboxyvinyl)-3-phosphoshikimate + phosphate [RHEA:21256]
Step 7 of 7: chorismate synthase (EC 4.2.3.5). Genes: aroC (AWM79_08080, A0A0X1SZQ1)
  5-O-(1-carboxyvinyl)-3-phosphoshikimate = chorismate + phosphate [RHEA:21020]

Pathway: chorismate biosynthesis (metabolic intermediate biosynthesis) in Pseudomonas agarici.
